Glutathione metabolism - Aequorivita iocasae
KEGG pathway aic00480
Organism: Aequorivita iocasae (Prokaryotes > Bacteria > Bacteroidota > Aequorivita)
Genes are placed on KEGG's reference pathway by orthology. The organism may not use every step.
Class: Metabolism > Metabolism of other amino acids

Reactions:
- gamma-L-Glutamyl-L-cysteine => Glutathione. ATP + gamma-L-Glutamyl-L-cysteine + Glycine <=> ADP + Orthophosphate + Glutathione (R00497, EC 6.3.2.3). Catalysed by glutathione synthase: JK629_10570.
- NADPH + Glutathione disulfide => NADP+ + Glutathione. 2 Glutathione + NADP+ <=> Glutathione disulfide + NADPH + H+ (R00115, EC 1.8.1.7). Catalysed by glutathione reductase (NADPH): JK629_04625.
- Glutathione => Cys-Gly + L-Glutamate. Glutathione + H2O <=> Cys-Gly + L-Glutamate (R00494, EC 3.4.19.13). Catalysed by gamma-glutamyltranspeptidase / glutathione hydrolase: ggt (JK629_11370).
- Cys-Gly => Glycine + L-Cysteine. Cys-Gly + H2O <=> L-Cysteine + Glycine (R00899, EC 3.4.11.2, 3.4.13.-). Catalysed by aminopeptidase N: JK629_00210; dipeptidase D: JK629_15030.
- Glutathione + L-Amino acid => (5-L-Glutamyl)-L-amino acid + Cys-Gly. Glutathione + L-Amino acid <=> Cys-Gly + (5-L-Glutamyl)-L-amino acid (R01262, EC 2.3.2.2). Catalysed by gamma-glutamyltranspeptidase / glutathione hydrolase: ggt.
- R-S-Glutathione => R-S-Cysteinylglycine + L-Glutamate. R-S-Glutathione + H2O <=> R-S-Cysteinylglycine + L-Glutamate (R03916, EC 2.3.2.2). Catalysed by gamma-glutamyltranspeptidase / glutathione hydrolase: ggt.
- R-S-Cysteinylglycine => S-Substituted L-cysteine + Glycine. R-S-Cysteinylglycine + H2O <=> S-Substituted L-cysteine + Glycine (R04951, EC 3.4.11.2, 3.4.13.-). Catalysed by aminopeptidase N: JK629_00210; dipeptidase D: JK629_15030.
- NADP+ => NADPH. Isocitrate + NADP+ <=> 2-Oxoglutarate + CO2 + NADPH + H+ (R00267, EC 1.1.1.42). Catalysed by isocitrate dehydrogenase: JK629_10250.
